Organism: Cohaesibacter ES.047, genome GCF_900215505.1 (Alphaproteobacteria); 1 of 2 orthologous groups of one pathway present.

- AceB, Malate synthase (COG2225; EC 2.3.3.9): CPH65_RS01050 (WP_096171751.1, 720 aa)
Not found in this genome: AceA (COG2224)

Pathway or system: TCA cycle, glyoxylate bypass.
